Pathway: Homologous recombination - Pseudolactococcus paracarnosus
KEGG pathway lpaa03440
Organism: Pseudolactococcus paracarnosus (Prokaryotes > Bacteria > Bacilli > Pseudolactococcus)
Derived from the reference map by orthology, which does not show that the pathway is active here.
Class: Genetic Information Processing > Replication and repair

Homologous recombination (HR) is essential for the accurate repair of DNA double-strand breaks (DSBs), potentially lethal lesions. HR takes place in the late S-G2 phase of the cell cycle and involves the generation of a single-stranded region of DNA, followed by strand invasion, formation of a Holliday junction, DNA synthesis using the intact strand as a template, branch migration and resolution. It is investigated that RecA/Rad51 family proteins play a central role. The breast cancer susceptibility protein Brca2 and the RecQ helicase BLM (Bloom syndrome mutated) are tumor suppressors that maintain genome integrity, at least in part, through HR.

## Genes
* BHS01_02530: single-stranded-DNA-specific exonuclease RecJ [K07462; EC 3.1.-.-]
* BHS01_10125: single-stranded DNA-binding protein [K03111]
* BHS01_01880: single-stranded DNA-binding protein [K03111]
* BHS01_09995: DNA replication/repair protein RecF [K03629]
* BHS01_00220: DNA repair protein RecO [K03584]
* BHS01_09070: recombination protein RecR [K06187]
* BHS01_09920: recombinase RecA [K03553]
* BHS01_01570: DNA polymerase I [K02335; EC 2.7.7.7]
* BHS01_01690: Holliday junction DNA helicase RuvA [K03550]
* BHS01_01705: Holliday junction DNA helicase RuvB [K03551; EC 5.6.2.4]
* BHS01_01405: ATP-dependent DNA helicase RecG [K03655; EC 5.6.2.4]
* BHS01_05675: exodeoxyribonuclease V subunit alpha [K03581; EC 3.1.11.5]
* BHS01_07595: DNA polymerase III subunit alpha [K02337; EC 2.7.7.7]
* polC (BHS01_01030): PolC-type DNA polymerase III [K03763; EC 2.7.7.7]
* BHS01_11105: DNA polymerase III subunit beta [K02338; EC 2.7.7.7]
* BHS01_01740: DNA polymerase III subunit gamma/tau [K02343; EC 2.7.7.7]
* BHS01_06475: DNA polymerase III subunit delta [K02340; EC 2.7.7.7]
* BHS01_02680: DNA polymerase III subunit delta' [K02341; EC 2.7.7.7]
* BHS01_03640: DNA polymerase III subunit epsilon [K02342; EC 2.7.7.7]
* BHS01_02400: primosomal protein N' [K04066; EC 5.6.2.4]
